D-myo-inositol (1,3,4)-trisphosphate biosynthesis

Organism: Zea mays NC350
Source: MaizeGDB_E2P2_NC350 E2P2 pathway table (computationally predicted pathway/genome database)

Identifier: PWY-6364
Pathway class: Cyclitol Biosynthesis
Linked pathways: D-myo-inositol (1,4,5)-trisphosphate -> D-myo-inositol (1,4,5)-trisphosphate biosynthesis
Evidence in the reference record: computational

Summary (from the reference record of this pathway):
D-myo-inositol (1,4,5)-trisphosphate is a secondary messenger molecule used in signal transduction and lipid signaling in eukaryotic cells. It mediates the biological response of a large number of hormones and neurotransmitters in target cells by regulating calcium release from intracellular stores. D-myo-inositol (1,4,5)-trisphosphate is synthesized by hydrolysis of phosphatidylinositol 4,5-bisphosphate (PIP2), a phospholipid that is located in the plasma membrane, by the action of phospholipase C, as described in D-myo-inositol (1,4,5)-trisphosphate biosynthesis. Once formed, the levels of D-myo-inositol (1,4,5)-trisphosphate are tightly regulated by two mechanisms. In the first mechanism the compound is dephosphorylated to D-myo-inositol (1,4)-bisphosphate [PMID 6285891, 6095097], initiating a pathway that recycles the inositol moiety to the plasma membrane as posphatidylinositols (see D-myo-inositol (1,4,5)-trisphosphate degradation). In the second mechanism, which is described here, D-myo-inositol (1,4,5)-trisphosphate is phosphorylated by inositol 1,4,5-trisphosphate 3-kinase to D-myo-inositol (1,3,4,5)-tetrakisphosphate. This compound has been suggested to have roles in controlling calcium homeostasis, transferring calcium between intracellular stores, and/or regulating calcium entry across the plasma membrane [PMID 1659392]. It may also play a role in regulating cross-talk between the calcium and other signaling pathways. A D-myo-inositol (1,3,4,5)-tetrakisphosphate-binding protein has been identified that can stimulate the GTPase activity of the ras and rap small GTP binding proteins [PMID 7637787, 9038348]. In fungi and in plants D-myo-inositol (1,3,4,5)-tetrakisphosphate is phosphorylated further to D-myo-inositol 1,3,4,5,6-pentakisphosphate and eventually 1D-myo-inositol 1,2,3,4,5,6-hexakisphosphate [PMID 2550825, 2548474], as described in 1D-myo-inositol hexakisphosphate biosynthesis I (from Ins(1,4,5)P3). However, in mammals D-myo-inositol (1,3,4,5)-tetrakisphosphate is cleaved to D-myo-inositol (1,3,4)-trisphosphate [PMID 3010126], and synthesis of 1D-myo-inositol 1,2,3,4,5,6-hexakisphosphate proceeds from there, as described in 1D-myo-inositol hexakisphosphate biosynthesis II (mammalian). D-myo-inositol (1,3,4)-trisphosphate also acts as a link between the degree and duration of receptor-dependent phospholipase C activation (expressed as levels of D-myo-inositol (1,4,5)-trisphosphate and thus D-myo-inositol (1,3,4)-trisphosphate) and the generation of other second messenger compounds such as D-myo-inositol (1,4,5,6)-tetrakisphosphate and D-myo-inositol (3,4,5,6)-tetrakisphosphate (see D-myo-inositol (1,4,5,6)-tetrakisphosphate biosynthesis and D-myo-inositol (3,4,5,6)-tetrakisphosphate biosynthesis).

Reactions in order:
1. D-myo-inositol (1,4,5)-trisphosphate + ATP => H+ + D-myo-inositol (1,3,4,5)-tetrakisphosphate + ADP (EC 2.7.1.127; 2.7.1.127-RXN)
   no enzyme is linked to this step in the database
   follows step 2
2. D-myo-inositol (1,3,4,5)-tetrakisphosphate + H2O => D-myo-inositol (1,4,5)-trisphosphate + phosphate (EC 3.1.3.62; 3.1.3.62-RXN)
   enzyme: multiple inositol-polyphosphate phosphatase, encoded by Zm00036ab064230
3. D-myo-inositol (1,3,4,5)-tetrakisphosphate + H2O => D-myo-inositol (1,3,4)-trisphosphate + phosphate (EC 3.1.3.56; RXN-8730)
   enzyme: inositol-polyphosphate 5-phosphatase, encoded by Zm00036ab075930, Zm00036ab105340, Zm00036ab303080, Zm00036ab316580, Zm00036ab327400
   follows step 1

Genes (6): Zm00036ab064230, Zm00036ab075930, Zm00036ab105340, Zm00036ab303080, Zm00036ab316580, Zm00036ab327400
